5-phospho-alpha-D-ribose 1-diphosphate biosynthesis in Xylanimonas allomyrinae

Class: Metabolic intermediate biosynthesis. Proteins placed by automatic annotation (unreviewed entries).

Sub-pathway: 5-phospho-alpha-D-ribose 1-diphosphate from D-ribose 5-phosphate (route I)
Step 1 of 1: ribose-phosphate diphosphokinase (EC 2.7.6.1). Genes: prs (ET495_00030, A0A4P6EJZ6)
  D-ribose 5-phosphate + ATP = 5-phospho-alpha-D-ribose 1-diphosphate + AMP + H(+) [RHEA:15609]
